Subunit: UQCRFS1
Organism: Homo sapiens

Predicted complexes listed under this subunit:
- CYC1, UQCRFS1 [hu.MAP]
- UNG, UQCRFS1, LYRM7 [hu.MAP3]
- CYC1, UQCRC1, UQCRFS1 [hu.MAP]
- CYC1, UQCRB, UQCRC1, UQCRFS1 [hu.MAP]
- UNG, COX7A2, UQCRFS1, LYRM7 [hu.MAP3]
- UNG, UQCRFS1, LYRM7, NDUFAF7 [hu.MAP3]
- COX7A2, UQCRFS1, LYRM7, NDUFAF7 [hu.MAP3]
- UNG, COX7A2, UQCRFS1, LYRM7, NDUFAF7 [hu.MAP3]
- UNG, COX7A2, COX6B1, UQCRFS1, LYRM7, NDUFAF7 [hu.MAP3]
- NDUFB4, NDUFA10, ATP1A1, UQCRFS1, NDUFV1, ACAD10, MYOF [hu.MAP2]
- TIA1, UQCRFS1, SRSF3, ZNF454, SFXN2, TIMM17A, TOMM7, MGAT4B, SPG7 [Havugimana2012]
- NUDT19, PRORP, GLS, PCCA, PCCB, ACAA2, MTIF2, UQCRFS1, ATPAF1, ACSM5, TATDN1, PNPT1, ELAC2, MTG2, MRM2, PUS1 [hu.MAP3]
- COX7A2L, OPLAH, UQCRQ, LAT, MT-CYB, COX6C, COX5B, COX6A1, UNG, COX4I1, COX7A2, ATP1B2, COX6B1, UQCRB, COX5A, UQCRC1, UQCRFS1, LYRM7, TMEM220, CASD1, PTGES2, GPR34, CPQ [hu.MAP3]
- COX7A2L, OPLAH, UQCRQ, LAT, MT-CYB, MT-CO1, MT-CO3, COX6C, COX5B, COX6A1, UNG, COX4I1, COX7A2, ATP1B2, COX6B1, UQCRB, COX5A, UQCRC1, UQCRFS1, LYRM7, TMEM220, CASD1, PTGES2, GPR34, CPQ [hu.MAP3]